# Lysine biosynthesis - Nonomuraea gerenzanensis
KEGG pathway ngn00300
Organism: Nonomuraea gerenzanensis (Prokaryotes > Bacteria > Actinomycetota > Nonomuraea)
The steps and any description are KEGG's general ones. This genome's genes are matched to them by orthology.
Only part of this genome's gene assignments is listed here.
Class: Metabolism > Amino acid metabolism

[Lysine biosynthesis, succinyl-DAP pathway, aspartate => lysine (module M00016, complete in this genome)]
1) L-Aspartate => 4-Phospho-L-aspartate. ATP + L-Aspartate <=> ADP + 4-Phospho-L-aspartate (R00480, EC 2.7.2.4). Catalysed by aspartate kinase: LCN96_55700.
2) 4-Phospho-L-aspartate => L-Aspartate 4-semialdehyde. L-Aspartate 4-semialdehyde + Orthophosphate + NADP+ <=> 4-Phospho-L-aspartate + NADPH + H+ (R02291, EC 1.2.1.11). Catalysed by aspartate-semialdehyde dehydrogenase: LCN96_55695.
3) L-Aspartate 4-semialdehyde => (2S,4S)-4-Hydroxy-2,3,4,5-tetrahydrodipicolinate. L-Aspartate 4-semialdehyde + Pyruvate <=> (2S,4S)-4-Hydroxy-2,3,4,5-tetrahydrodipicolinate + H2O (R10147, EC 4.3.3.7). Catalysed by 4-hydroxy-tetrahydrodipicolinate synthase: dapA (LCN96_11430), LCN96_53535.
4) (2S,4S)-4-Hydroxy-2,3,4,5-tetrahydrodipicolinate => 2,3,4,5-Tetrahydrodipicolinate. 2,3,4,5-Tetrahydrodipicolinate + NAD+ + H2O <=> (2S,4S)-4-Hydroxy-2,3,4,5-tetrahydrodipicolinate + NADH + H+ (R04198, EC 1.17.1.8). Catalysed by 4-hydroxy-tetrahydrodipicolinate reductase: dapB (LCN96_11300). Alternatively: 2,3,4,5-Tetrahydrodipicolinate + NADP+ + H2O <=> (2S,4S)-4-Hydroxy-2,3,4,5-tetrahydrodipicolinate + NADPH + H+ (R04199, EC 1.17.1.8). Catalysed by 4-hydroxy-tetrahydrodipicolinate reductase: dapB.
5) 2,3,4,5-Tetrahydrodipicolinate => N-Succinyl-2-L-amino-6-oxoheptanedioate. Reaction R04365.
6) N-Succinyl-2-L-amino-6-oxoheptanedioate <=> N-Succinyl-LL-2,6-diaminoheptanedioate. N-Succinyl-LL-2,6-diaminoheptanedioate + 2-Oxoglutarate <=> N-Succinyl-2-L-amino-6-oxoheptanedioate + L-Glutamate (R04475, EC 2.6.1.17). Catalysed by acetylornithine/N-succinyldiaminopimelate aminotransferase: LCN96_36475.
7) N-Succinyl-LL-2,6-diaminoheptanedioate => LL-2,6-Diaminoheptanedioate. N-Succinyl-LL-2,6-diaminoheptanedioate + H2O <=> Succinate + LL-2,6-Diaminoheptanedioate (R02734, EC 3.5.1.18). Catalysed by succinyl-diaminopimelate desuccinylase: LCN96_21665, dapE (LCN96_49475).
8) LL-2,6-Diaminoheptanedioate <=> meso-2,6-Diaminoheptanedioate (R02735, EC 5.1.1.7). Catalysed by diaminopimelate epimerase: dapF (LCN96_11800).
9) meso-2,6-Diaminoheptanedioate => L-Lysine. meso-2,6-Diaminoheptanedioate <=> L-Lysine + CO2 (R00451, EC 4.1.1.20). Catalysed by diaminopimelate decarboxylase: lysA (LCN96_08825), lysA (LCN96_20965), LCN96_45070, LCN96_49155.

[Further reactions]
- L-Homoserine <=> L-Aspartate 4-semialdehyde. L-Homoserine + NAD+ <=> L-Aspartate 4-semialdehyde + NADH + H+ (R01773, EC 1.1.1.3). Catalysed by homoserine dehydrogenase: LCN96_08830.
- L-Homoserine <=> L-Aspartate 4-semialdehyde. L-Homoserine + NADP+ <=> L-Aspartate 4-semialdehyde + NADPH + H+ (R01775, EC 1.1.1.3). Catalysed by homoserine dehydrogenase: LCN96_08830.

[Modules complete in this genome]
- Lysine biosynthesis, succinyl-DAP pathway, aspartate => lysine (M00016)
